Organism: Ornithobacterium rhinotracheale DSM 15997, genome GCF_000265465.1 (Bacteroidota); 10 of 16 orthologous groups of one pathway present.

- GltA, Citrate synthase (COG0372; EC 2.3.3.16): ORNRH_RS02170 (WP_014790273.1, 427 aa)
  oxaloacetate + acetyl-CoA + H2O = citrate + CoA + H(+)
- AcnA, Aconitase A (COG1048; EC 4.2.1.3): ORNRH_RS02570 (WP_014790353.1, 755 aa)
  citrate = D-threo-isocitrate
- IcdM, Isocitrate dehydrogenase (COG2838; EC 1.1.1.42): ORNRH_RS00435 (WP_014789947.1, 739 aa)
  D-threo-isocitrate + NADP(+) = 2-oxoglutarate + CO2 + NADPH
- SucA, 2-oxoglutarate dehydrogenase complex, dehydrogenase (E1) component (COG0567; EC 1.2.4.2): ORNRH_RS06105 (WP_014791014.1, 916 aa)
  N(6)-[(R)-lipoyl]-L-lysyl-[protein] + 2-oxoglutarate + H(+) = N(6)-[(R)-S(8)-succinyldihydrolipoyl]-L-lysyl-[protein] + CO2
- SucD, Succinyl-CoA synthetase, alpha subunit (COG0074; EC 6.2.1.5): ORNRH_RS03555 (WP_014790537.1, 289 aa)
  succinate + ATP + CoA = succinyl-CoA + ADP + phosphate
- SucC, Succinyl-CoA synthetase, beta subunit (COG0045; EC 6.2.1.5): ORNRH_RS02965 (WP_014790434.1, 397 aa)
  succinate + ATP + CoA = succinyl-CoA + ADP + phosphate
- SdhA, Succinate dehydrogenase, flavoprotein subunit (COG1053; EC 1.3.5.1): ORNRH_RS06285 (WP_014791051.1, 671 aa)
  a quinone + succinate = fumarate + a quinol
- SdhB/FrdB, Succinate dehydrogenase, Fe-S protein subunit (COG0479; EC 1.3.5.1): ORNRH_RS06290 (WP_014791052.1, 258 aa)
  a quinone + succinate = fumarate + a quinol
- FumC, Fumarase hydratase, class II (COG0114; EC 4.2.1.2): ORNRH_RS03790 (WP_014790583.1, 465 aa)
  (S)-malate = fumarate + H2O
- Mdh, Malate dehydrogenase (COG0039; EC 1.1.1.37): ORNRH_RS03110 (WP_014790462.1, 308 aa)
  (S)-malate + NAD(+) = oxaloacetate + NADH + H(+)
Not found in this genome: AcnB (COG1049), Icd (COG0538), LeuB (COG0473), TtdA (COG1951), FumA (COG1838), AllD (COG2055)

Pathway or system: TCA cycle.
